EMBL GEMs Desulfurispirillum indicum S5: Glutamate metabolism
Organism: Desulfurispirillum indicum S5
6 reactions and 9 genes.
The model file names no subsystems; reactions are grouped by the subsystem or pathway that their identifiers have in BiGG, VMH, KEGG or MetaCyc, so a group may be only a fragment of its pathway.

reaction | equation | compartment | EC | gene rule | PMID
Glutamine synthetase | ATP + L-Glutamate + Ammonium => ADP + L-Glutamine + H+ + Phosphate | cytosol | 6.3.1.2 | WP_013504701.1 | -
Glutaminase | L-Glutamine + H2O => L-Glutamate + Ammonium | cytosol | 6.3.5.5 | WP_013504954.1 or WP_013506245.1 | -
Glutamate Decarboxylase | L-Glutamate + H+ => 4-Aminobutanoate + CO2 | cytosol | 4.1.1.15 | WP_083805945.1 | -
Glutamate dehydrogenase  NAD | L-Glutamate + H2O + NAD+ => 2-Oxoglutarate + H+ + NADH + Ammonium | cytosol | 1.4.1.4 | WP_013505478.1 | -
Glutamate dehydrogenase (NADP) | L-Glutamate + H2O + NADP+ <=> 2-Oxoglutarate + H+ + NADPH + Ammonium | cytosol | 1.4.1.4 | WP_013505489.1 | -
Glutamate synthase (NADPH) | 2-Oxoglutarate + L-Glutamine + H+ + NADPH => 2 L-Glutamate + NADP+ | cytosol | 1.4.1.13 | (WP_013505395.1 and WP_013506003.1) or (WP_013506003.1 and WP_013506004.1) | -

Genes: WP_013504701.1, WP_083805945.1, WP_013505478.1, WP_013505489.1, WP_013504954.1, WP_013506245.1, WP_013505395.1, WP_013506003.1, WP_013506004.1